Fatty acid beta-oxidation in Rheinheimera mesophila

Class: Lipid metabolism. Proteins placed by automatic annotation (unreviewed entries).

Member: long-chain-acyl-CoA dehydrogenase (EC 1.3.8.8); medium-chain acyl-CoA dehydrogenase (EC 1.3.8.7). Genes: EIK76_15950 (A0A3P3QDB9), EIK76_14435 (A0A3P3QEL3)
  a long-chain 2,3-saturated fatty acyl-CoA + oxidized [electron-transfer flavoprotein] + H(+) = a long-chain (2E)-enoyl-CoA + reduced [electron-transfer flavoprotein] [RHEA:17721]
  a medium-chain 2,3-saturated fatty acyl-CoA + oxidized [electron-transfer flavoprotein] + H(+) = a medium-chain (2E)-enoyl-CoA + reduced [electron-transfer flavoprotein] [RHEA:14477]
Member: acetyl-CoA C-acyltransferase (EC 2.3.1.16). Genes: fadI (EIK76_15625, A0A3P3QCL3), fadA (EIK76_12890, A0A3P3QIX8)
  an acyl-CoA + acetyl-CoA = a 3-oxoacyl-CoA + CoA [RHEA:21564]
Member: 3-hydroxyacyl-CoA dehydrogenase (EC 1.1.1.35). Genes: fadJ (EIK76_15630, A0A3P3QCM3), fadB (EIK76_12895, A0A3P3QH30)
  a (3S)-3-hydroxyacyl-CoA + NAD(+) = a 3-oxoacyl-CoA + NADH + H(+) [RHEA:22432]
